One subsystem of EMBL GEMs Rhodovibrio salinarum DSM 9154, a genome-scale metabolic model of Rhodovibrio salinarum DSM 9154: 3 reactions and 4 genes.
The model file names no subsystems; reactions are grouped by the subsystem or pathway that their identifiers have in BiGG, VMH, KEGG or MetaCyc, so a group may be only a fragment of its pathway.

1. Dehydrogluconokinase, EC 2.7.1.13
   ATP + 2 H+ + 2-Dehydro-D-gluconate → ADP + 6-Phospho-2-dehydro-D-gluconate  (cytosol)
   Genes: WP_027288237.1

2. Phosphogluconate 2 dehydrogenase, EC 1.1.1.43
   NADPH + 6-Phospho-2-dehydro-D-gluconate ⇌ 6-Phospho-D-gluconate + 2 H+ + NADP+  (cytosol)
   Genes: WP_027287400.1

3. GADktpp, EC 1.1.99.3
   FAD [cytosol] + D-Gluconate [periplasm] ⇌ FADH2 [cytosol] + 2-Dehydro-D-gluconate [periplasm]
   Genes: WP_027287740.1 and WP_027288091.1

Genes: WP_027288237.1, WP_027287740.1, WP_027288091.1, WP_027287400.1

Subsystem: Glycolysis